Organism: Orrella dioscoreae. Proteins placed by automatic annotation (unreviewed entries).

Sub-pathway: L-tryptophan from chorismate
Step 1 of 5: anthranilate synthase (EC 4.1.3.27). Genes: trpE (ODI_R4228, A0A1C3K5R7)
  chorismate + L-glutamine = anthranilate + pyruvate + L-glutamate + H(+) [RHEA:21732]
Step 2 of 5: anthranilate phosphoribosyltransferase (EC 2.4.2.18). Genes: trpD (ODI_R4254, A0A1C3K5Y1)
  N-(5-phospho-beta-D-ribosyl)anthranilate + diphosphate = 5-phospho-alpha-D-ribose 1-diphosphate + anthranilate [RHEA:11768]
Step 3 of 5: phosphoribosylanthranilate isomerase (EC 5.3.1.24). Genes: trpF (ODI_R2581, A0A1C3K759)
  N-(5-phospho-beta-D-ribosyl)anthranilate = 1-(2-carboxyphenylamino)-1-deoxy-D-ribulose 5-phosphate [RHEA:21540]
Step 4 of 5: indole-3-glycerol-phosphate synthase (EC 4.1.1.48). Genes: trpC (ODI_R4255, A0A1C3K6D6)
  1-(2-carboxyphenylamino)-1-deoxy-D-ribulose 5-phosphate + H(+) = (1S,2R)-1-C-(indol-3-yl)glycerol 3-phosphate + CO2 + H2O [RHEA:23476]
Step 5 of 5: tryptophan synthase (EC 4.2.1.20). Genes: trpB (ODI_R1406, A0A1C3K3Q9), trpA (ODI_R1407, A0A1C3K404), trpB (ODI_R1461, A0A1C3K883), trpA (ODI_R1460, A0A1C3K897)
  (1S,2R)-1-C-(indol-3-yl)glycerol 3-phosphate + L-serine = D-glyceraldehyde 3-phosphate + L-tryptophan + H2O [RHEA:10532]

Pathway: L-tryptophan biosynthesis (amino-acid biosynthesis) in Orrella dioscoreae.
